phospholipases

Organism: Zostera marina
Source: ZmarinaCyc enzyme list, placed on PMN pathways by enzyme name (computationally predicted pathway/genome database)

Identifier: LIPASYN-PWY
Synonyms: phospholipase pathway
Pathway class: Fatty Acid and Lipid Degradation; Metabolic Clusters
Evidence in the reference record: computational

Summary (from the reference record of this pathway):
Phospholipases hydrolyze phospholipids, and are ubiquitous in all organisms. In plants, at least four types of phospholipases have been reported including phospholipase A1 (PLA1), phospholipase A2 (PLA2), phospholipase C (PLC), and phospholipase D (PLD). PLAs are directly implicated in the removal of unusual fatty acids from phospholipids for their integration into triacylglycerol. PLAs are also involved in plant signal transduction, such as responding to auxin stimulation of growth, pathogen and elicitor (reviewed in[PMID 15130548]). PLCs hydrolyze phosphotidylinositol 4,5-bisphosphate (PIP2) to inositol 1,4,5-triphosphate and diacylglycerol, and are thus important in secondary messenger pathways[PMID 11377433]. Broad physiological activities have been postulated for PLDs, including plant responses to abscisic acid, ethylene, wounding, pathogen elicitation, seed germination, water loss, and nodulation[PMID 11706190]. PLA1 and PLA2 specifically hydrolyze the sn-1 and sn-2 acyl ester bond of phospholipids, respectively. In addition to PLA, phospholipase B (PLB) sequentially removes both sn-1 and sn-2 acyl groups of phospholipids.

Reactions in order:
1. a 1-phosphatidyl-1D-myo-inositol 4,5-bisphosphate + H2O => a 1,2-diacyl-sn-glycerol + D-myo-inositol (1,4,5)-trisphosphate + H+ (EC 3.1.4.11; 3.1.4.11-RXN)
   enzyme: 1-phosphatidylinositol-4,5-bisphosphate phosphodiesterase, encoded by Zosma01g17240, Zosma01g17250, Zosma01g17310, Zosma01g17340, Zosma01g17380, Zosma01g17400, Zosma01g17410, Zosma02g21570, Zosma06g21380, Zosma06g21480
2. a phosphatidylcholine + H2O => phosphocholine + a 1,2-diacyl-sn-glycerol + H+ (EC 3.1.4.3; PHOSPHOLIPASE-C-RXN)
   enzyme: phosphatidylcholine phosphohydrolase, encoded by Zosma02g03920, Zosma02g07220, Zosma02g18350, Zosma06g20290
3. a phosphatidylcholine + H2O => a 1-lysophosphatidylcholine + a fatty acid + H+ (EC 3.1.1.32; PHOSPHOLIPASE-A1-RXN)
   enzyme: phospholipase A1, encoded by Zosma05g06260, Zosma05g06270, Zosma05g06480, Zosma01g30830, Zosma05g11560, Zosma02g06190, Zosma03g21450, Zosma01g13660, Zosma03g24730, Zosma03g25130, Zosma06g05320, Zosma01g20350, Zosma02g20060, Zosma04g15890, Zosma01g25980, Zosma01g25990, Zosma05g00410, Zosma02g00860, Zosma05g01320, Zosma05g01690
4. a phosphatidylcholine + H2O => a 2-lysophosphatidylcholine + a fatty acid + H+ (EC 3.1.1.4; PHOSPHOLIPASE-A2-RXN)
   enzyme: phosphatidylcholine sn-2 acylhydrolase, encoded by Zosma01g08150, Zosma01g30830, Zosma05g11560, Zosma01g11610, Zosma01g13660, Zosma05g20720, Zosma06g01780, Zosma256g00050, Zosma02g20060, Zosma06g09520, Zosma03g35420, Zosma05g01690
5. a phosphatidylcholine + H2O => a phosphatidate + choline + H+ (EC 3.1.4.4; PHOSCHOL-RXN)
   enzyme: phosphatidylcholine cholineesterase, encoded by Zosma05g07840, Zosma01g10860, Zosma03g18670, Zosma05g23870, Zosma03g26100, Zosma03g26110, Zosma01g20090, Zosma01g39840, Zosma01g02410, Zosma02g23610, Zosma01g26570

Genes (52): Zosma01g17240, Zosma01g17250, Zosma01g17310, Zosma01g17340, Zosma01g17380, Zosma01g17400, Zosma01g17410, Zosma02g21570, Zosma06g21380, Zosma06g21480, Zosma02g03920, Zosma02g07220, Zosma02g18350, Zosma06g20290, Zosma05g06260, Zosma05g06270, Zosma05g06480, Zosma01g30830, Zosma05g11560, Zosma02g06190, Zosma03g21450, Zosma01g13660, Zosma03g24730, Zosma03g25130, Zosma06g05320, Zosma01g20350, Zosma02g20060, Zosma04g15890, Zosma01g25980, Zosma01g25990, Zosma05g00410, Zosma02g00860, Zosma05g01320, Zosma05g01690, Zosma01g08150, Zosma01g11610, Zosma05g20720, Zosma06g01780, Zosma256g00050, Zosma06g09520, Zosma03g35420, Zosma05g07840, Zosma01g10860, Zosma03g18670, Zosma05g23870, Zosma03g26100, Zosma03g26110, Zosma01g20090, Zosma01g39840, Zosma01g02410, Zosma02g23610, Zosma01g26570
